Fructose and mannose metabolism in Erythrobacter mangrovi
Subsystem of 2739433.3 (emmamglass/ProbioticsAndWomensHealth), a genome-scale metabolic model of Erythrobacter mangrovi. It holds 11 reactions and 13 genes.
The model file names no subsystems; reactions are grouped by the subsystem or pathway that their identifiers have in BiGG, VMH, KEGG or MetaCyc, so a group may be only a fragment of its pathway.
The model names genes by KEGG entries, such as emv:HQR01_00995. These are probably homologs, not this organism's own genes.

reaction | equation | compartment | EC | gene rule | PMID
rxn15351_c: Protein-N(pai)-phosphohistidine:sugar N(pai)-phosphotransferase | beta-D-Mannose + Protein N-pros-phosphohistidine <-> D-mannose-6-phosphate + Protein histidine | cytosol | 2.7.1.69 | emv:HQR01_00995 | -
rxn32684_c: D-mannose-6-phosphate aldose-ketose-isomerase | D-mannose-6-phosphate <-> 6-O-phosphonato-beta-D-fructofuranose | cytosol | 5.3.1.8 | emv:HQR01_13600 | -
rxn32658_c: ATP:D-fructose 6-phosphotransferase | ATP + D-Fructose <-> ADP + H+ + 6-O-phosphonato-beta-D-fructofuranose | cytosol | 2.7.1.1, 2.7.1.4 | bme:BMEI1779 or emv:HQR01_14315 | -
rxn32754_c: D-Mannose 6-phosphate 1,6-phosphomutase | D-Mannose1-phosphate <-> D-mannose-6-phosphate | cytosol | 5.4.2.8 | emv:HQR01_06230 | -
rxn06224_c: Protein-N(pai)-phosphohistidine:sugar N(pai)-phosphotransferase | D-Mannitol + Protein N-pros-phosphohistidine <-> 1-O-phosphonato-D-mannitol + Protein histidine | cytosol | 2.7.1.69 | dat:HRM2_08670 | -
rxn08113_c: D-Allose-6-Phosphate Aldose-Ketose-Isomerase | D-Allose 6-phosphate <-> Allulose 6-phosphate | cytosol | 5.3.1.- | emv:HQR01_09055 or pcay:FRD00_24375 | -
rxn31851_c: L-Fuculose-1-Phosphate Lactaldehyde-Lyase | L-Fuculose1-phosphate <-> L-Lactaldehyde + Glycerone-phosphate | cytosol | 4.1.2.17 | daf:Desaf_0591 | -
rxn38459_c: D-Fructose 1-phosphate D-glyceraldehyde-3-phosphate-lyase | D-fructose-1-phosphate <-> Glycerone-phosphate + D-Glyceraldehyde | cytosol | 4.1.2.13 | emv:HQR01_08625 | -
rxn33633_c: Mannose-1-Phosphate Guanylyltransferase | GTP + D-Mannose1-phosphate -> PPi + GDP-mannose | cytosol | 2.7.7.13 | emv:HQR01_13595 | -
rxn38114_c: GDP-D-mannose 4,6-dehydratase | GDP-mannose -> GDP-4-dehydro-D-rhamnose + H2O | cytosol | 4.2.1.47 | emv:HQR01_05980 | -
rxn32399_c: GDP-L-fucose synthase | NADPH + H+ + GDP-4-dehydro-D-rhamnose <-> GDP-L-fucose + NADP | cytosol | 1.1.1.271 | emv:HQR01_05975 | -

Genes: emv:HQR01_05980, emv:HQR01_00995, emv:HQR01_09055, pcay:FRD00_24375, emv:HQR01_13600, bme:BMEI1779, emv:HQR01_14315, daf:Desaf_0591, emv:HQR01_06230, emv:HQR01_13595, emv:HQR01_08625, dat:HRM2_08670, emv:HQR01_05975